Organism: Rattus norvegicus (translated from human by orthology)
Evidence: text mining, prediction, high-throughput screens or automatic expansion of pathway diagrams; not curated as such by hand

Text-mined or predicted regulation:
- Fyn acts on [this gene product] [NetworKIN; PMID 17570479]
- Insr acts on [this gene product] [NetworKIN; PMID 17570479]
- E2f4 regulates transcription of [this gene product] [PAZAR, DoRothEA confidence D; PMID 21247883]
- Transcription factors without a cited paper, each regulates transcription of [this gene product]: A0A8I5ZMQ8, Egr1, Esr1, Ets1, Hnf4a, Mitf, Tfap2c, Zfp263 [PAZAR, DoRothEA confidence D]; A0A8I5ZY95, Brf2, Pax5, Rbpj, Tcf3 [ReMap, DoRothEA confidence D]; Ebf1 [ENCODE-proximal, ReMap, DoRothEA confidence D]; Mef2a [ENCODE-proximal]; Runx1 [PAZAR, ReMap, DoRothEA confidence B]; Spi1 [ARACNe-GTEx, PAZAR, DoRothEA confidence D]
- Phosphorylation at Tyr168 by Ptk2b [PhosphoNetworks]
- Phosphorylation at Tyr400 by Sla [NCI-PID; PMID 10779329, 11074000, 16537894, 1696179, 18193084, 18799748, 2415973, 7477410, 7730365, 9425276, 9742401]; S1pr1 [NCI-PID; PMID 11230698, 11709084, 11726541, 17349748]; Csk [NCI-PID; PMID 11489946, 14967142, 16537894]; Ptpn13 [NCI-PID; PMID 11983165]; Gnai2 [NCI-PID; PMID 11160627]; Fyn [KEA; PMID 17570479]; Insr [KEA; PMID 17570479]; Ptk2b [NCI-PID]; Jak2 [PhosphoNetworks]; Lck [PhosphoNetworks]; Matk [PhosphoNetworks]
- Phosphorylation at Tyr511 by Tyro3 [PhosphoNetworks]

Target: Fgr
Identifier: Q6P6U0
Protein name: Tyrosine-protein kinase Fgr